Aeromonas_bestiarum_S23_bc23_testmultiplegenomes (TheMEMOLab/SalmonMicrobialGenomeAtlas_SMGA): Alanine and aspartate metabolism
Organism: Aeromonas bestiarum
12 reactions and 21 genes.

1. Alanine dehydrogenase (EC 1.4.1.1) (ALAD_R)
   L-alanine + Water + Nicotinamide adenine dinucleotide ⇌ proton + Nicotinamide adenine dinucleotide - reduced + Ammonium + Pyruvate  (cytosol)
   Genes: Aeromonas_bestiarum_S23_bc23__testmultiplegenomes.RAST.CDS.3516 or Aeromonas_bestiarum_S23_bc23__testmultiplegenomes.RAST.CDS.1092

2. ala-L[c]:3-oxopropanoate aminotransferase (L_ALAOPAT)
   2-methyl-3-oxopropanoate + L-alanine ⇌ (S)-3-aminoisobutyric acid + Pyruvate  (cytosol)
   Genes: Aeromonas_bestiarum_S23_bc23__testmultiplegenomes.RAST.CDS.3519 or Aeromonas_bestiarum_S23_bc23__testmultiplegenomes.RAST.CDS.3860

3. Alanine Racemase (ALAR), EC 5.1.1.1
   L-alanine ⇌ D-alanine  (cytosol)
   Genes: (Aeromonas_bestiarum_S23_bc23__testmultiplegenomes.RAST.CDS.1743 or Aeromonas_bestiarum_S23_bc23__testmultiplegenomes.RAST.CDS.2700) or Aeromonas_bestiarum_S23_bc23__testmultiplegenomes.RAST.CDS.4437

4. D-alanine--D-alanine ligase (EC 6.3.2.4) (ALAALA)
   2 D-alanine + ATP → ADP + D-Alanyl-D-alanine + proton + hydrogenphosphate  (cytosol)
   Genes: Aeromonas_bestiarum_S23_bc23__testmultiplegenomes.RAST.CDS.1269

5. aspartase racemase (ASPR), EC 5.1.1.13
   D-aspartate ⇌ L-aspartate  (cytosol)
   Genes: Aeromonas_bestiarum_S23_bc23__testmultiplegenomes.RAST.CDS.4437

6. Argininosuccinate Synthase (ARGSS), EC 6.3.4.5
   L-aspartate + ATP + L-citrulline → AMP + N(omega)-(L-Arginino)succinate + proton + Diphosphate  (cytosol)
   Genes: Aeromonas_bestiarum_S23_bc23__testmultiplegenomes.RAST.CDS.3137

7. Argininosuccinate Lyase (ARGSL), EC 4.3.2.1
   N(omega)-(L-Arginino)succinate ⇌ L-arginine + Fumarate  (cytosol)
   Genes: Aeromonas_bestiarum_S23_bc23__testmultiplegenomes.RAST.CDS.3135

8. Asparagine Synthase (Glutamine-Hydrolysing) (ASNS1), EC 6.3.5.4
   L-aspartate + ATP + L-glutamine + Water → AMP + L-asparagine + L-glutamate + proton + Diphosphate  (cytosol)
   Genes: Aeromonas_bestiarum_S23_bc23__testmultiplegenomes.RAST.CDS.941

9. L-Asparagine Amidohydrolase / Cyanoamino Acid Metabolism / Nitrogen Metabolism Ec:3.5.1.1 Ec:3.5.1.38 (r0127)
   L-asparagine + Water → L-aspartate + Ammonium  (cytosol)
   Genes: Aeromonas_bestiarum_S23_bc23__testmultiplegenomes.RAST.CDS.166 or Aeromonas_bestiarum_S23_bc23__testmultiplegenomes.RAST.CDS.4217

10. asparagine synthetase (ASNS2), EC 6.3.1.1, 6.3.5.4
   L-aspartate + ATP + Ammonium → AMP + L-asparagine + proton + Diphosphate  (cytosol)
   Genes: Aeromonas_bestiarum_S23_bc23__testmultiplegenomes.RAST.CDS.3939

11. L-aspartase (ASPT), EC 4.3.1.1
   L-aspartate → Fumarate + Ammonium  (cytosol)
   Genes: Aeromonas_bestiarum_S23_bc23__testmultiplegenomes.RAST.CDS.2860

12. Aspartate Transaminase (ASPTA), EC 2.6.1.1
   2-Oxoglutarate + L-aspartate ⇌ L-glutamate + Oxaloacetate  (cytosol)
   Genes: Aeromonas_bestiarum_S23_bc23__testmultiplegenomes.RAST.CDS.54 or (Aeromonas_bestiarum_S23_bc23__testmultiplegenomes.RAST.CDS.3106 or Aeromonas_bestiarum_S23_bc23__testmultiplegenomes.RAST.CDS.3105) or (Aeromonas_bestiarum_S23_bc23__testmultiplegenomes.RAST.CDS.750 or Aeromonas_bestiarum_S23_bc23__testmultiplegenomes.RAST.CDS.4433 or Aeromonas_bestiarum_S23_bc23__testmultiplegenomes.RAST.CDS.3148)